Organism: Nitrosomonas marina. Proteins placed by automatic annotation (unreviewed entries).

Sub-pathway: UDP from UMP (UMPK route)
Step 1 of 1: UMP kinase (EC 2.7.4.22). Genes: pyrH (SAMN05216326_11459, A0A1I0CDY0)
  UMP + ATP = UDP + ADP [RHEA:24400]

Sub-pathway: CTP from UDP
Step 2 of 2: CTP synthase (glutamine hydrolyzing) (EC 6.3.4.2). Genes: pyrG (SAMN05216326_10654, A0A1I0A5Z1)
  UTP + L-glutamine + ATP + H2O = CTP + L-glutamate + ADP + phosphate + 2 H(+) [RHEA:26426]
  L-glutamine + H2O = L-glutamate + NH4(+) [RHEA:15889]
  UTP + NH4(+) + ATP = CTP + ADP + phosphate + 2 H(+) [RHEA:16597]

Pathway: CTP biosynthesis via de novo pathway (pyrimidine metabolism) in Nitrosomonas marina.
